L-lysine biosynthesis via DAP pathway in Helicobacter ganmani

Class: Amino-acid biosynthesis. Proteins placed by automatic annotation (unreviewed entries).

Sub-pathway: (S)-tetrahydrodipicolinate from L-aspartate
Step 1 of 4: aspartate kinase (EC 2.7.2.4). Genes: CQA43_08130 (A0A3D8IAR2)
  L-aspartate + ATP = 4-phospho-L-aspartate + ADP [RHEA:23776]
Step 2 of 4: aspartate-semialdehyde dehydrogenase (EC 1.2.1.11). Genes: asd (CQA43_04895, A0A3D8ICS5)
  L-aspartate 4-semialdehyde + phosphate + NADP(+) = 4-phospho-L-aspartate + NADPH + H(+) [RHEA:24284]
Step 3 of 4: 4-hydroxy-tetrahydrodipicolinate synthase (EC 4.3.3.7). Genes: dapA (CQA43_08960, A0A3D8I935)
  L-aspartate 4-semialdehyde + pyruvate = (2S,4S)-4-hydroxy-2,3,4,5-tetrahydrodipicolinate + H2O + H(+) [RHEA:34171]
Step 4 of 4: 4-hydroxy-tetrahydrodipicolinate reductase (EC 1.17.1.8). Genes: dapB (CQA43_00235, A0A3D8IH92)
  (S)-2,3,4,5-tetrahydrodipicolinate + NADP(+) + H2O = (2S,4S)-4-hydroxy-2,3,4,5-tetrahydrodipicolinate + NADPH + H(+) [RHEA:35331]
  (S)-2,3,4,5-tetrahydrodipicolinate + NAD(+) + H2O = (2S,4S)-4-hydroxy-2,3,4,5-tetrahydrodipicolinate + NADH + H(+) [RHEA:35323]

Sub-pathway: DL-2,6-diaminopimelate from LL-2,6-diaminopimelate
Step 1 of 1: diaminopimelate epimerase (EC 5.1.1.7). Genes: CQA43_09120 (A0A3D8I9E3)
  (2S,6S)-2,6-diaminopimelate = meso-2,6-diaminopimelate [RHEA:15393]

Sub-pathway: L-lysine from DL-2,6-diaminopimelate
Step 1 of 1: diaminopimelate decarboxylase (EC 4.1.1.20). Genes: lysA (CQA43_05880, A0A3D8ICF2)
  meso-2,6-diaminopimelate + H(+) = L-lysine + CO2 [RHEA:15101]

Not placed at a step:
Other members. Genes: CQA43_02190 (A0A3D8IER1)
